# Cellular respiration > oxidative phosphorylation > NADH dehydrogenase complex > non-core modules > alpha subcomplex > component NDUFA12

Organism: Vanilla planifolia
Source: MapMan bin assignment (PLAZA 5.0)

Genes assigned to this bin (3):
- HPP92_002574
- HPP92_002576
- HPP92_002578

Identifier: 2.4.1.4.1.9
Parent bin: Cellular respiration > oxidative phosphorylation > NADH dehydrogenase complex > non-core modules > alpha subcomplex
